Organism: Cucumis sativus L.
Source: MapMan bin assignment (PLAZA 5.0)

Genes assigned to this bin (1):
- CsaV3_4G007580

MapMan bin: Multi-process regulation > Rop-GTPase regulatory system > RopGEF guanine nucleotide exchange factor activities > exchange factor (SWAP70)
Identifier: 27.4.3.3
Parent bin: Multi-process regulation > Rop-GTPase regulatory system > RopGEF guanine nucleotide exchange factor activities
